Nitrogen metabolism in Lactobacillus cacaonum DSM 21116
Subsystem of EMBL GEMs Lactobacillus cacaonum DSM 21116, a genome-scale metabolic model of Lactobacillus cacaonum DSM 21116. It holds 3 reactions.
The model file names no subsystems; reactions are grouped by the subsystem or pathway that their identifiers have in BiGG, VMH, KEGG or MetaCyc, so a group may be only a fragment of its pathway.

1. Nitrate reductase (Menaquinol-8) (periplasm), EC 1.7.99.4
   Menaquinol 8 [cytosol] + Nitrate [periplasm] -> Menaquinone 8 [cytosol] + H2O [periplasm] + Nitrite [periplasm]

2. Nitrite Reductase (Ubiquinole-8, periplasm)
   3 Ubiquinol-8 [cytosol] + 2 H+ [periplasm] + Nitrite [periplasm] -> 3 Ubiquinone-8 [cytosol] + 2 H2O [periplasm] + Ammonium [periplasm]

3. Nitrite Reductase (Menaquinole-8, periplasm)
   3 Menaquinol 8 [cytosol] + 2 H+ [periplasm] + Nitrite [periplasm] -> 3 Menaquinone 8 [cytosol] + 2 H2O [periplasm] + Ammonium [periplasm]